L-leucine biosynthesis in Saccharopolyspora gloriosae

Class: Amino-acid biosynthesis. Proteins placed by automatic annotation (unreviewed entries).

Sub-pathway: L-leucine from 3-methyl-2-oxobutanoate
Step 1 of 4: 2-isopropylmalate synthase (EC 2.3.3.13). Genes: leuA (BJ969_005463, A0A840NQX6)
  3-methyl-2-oxobutanoate + acetyl-CoA + H2O = (2S)-2-isopropylmalate + CoA + H(+) [RHEA:21524]
Step 2 of 4: 3-isopropylmalate dehydratase (EC 4.2.1.33). Genes: leuC (BJ969_004588, A0A840NHZ1), leuD (BJ969_004587, A0A840NQF5)
  (2R,3S)-3-isopropylmalate = (2S)-2-isopropylmalate [RHEA:32287]
Step 3 of 4: 3-isopropylmalate dehydrogenase (EC 1.1.1.85). Genes: leuB (BJ969_004595, A0A840NTJ9)
  (2R,3S)-3-isopropylmalate + NAD(+) = 4-methyl-2-oxopentanoate + CO2 + NADH [RHEA:32271]
Step 4 of 4: branched-chain-amino-acid transaminase (EC 2.6.1.42). Genes: BJ969_001216 (A0A840ND31)
  L-leucine + 2-oxoglutarate = 4-methyl-2-oxopentanoate + L-glutamate [RHEA:18321]
  L-valine + 2-oxoglutarate = 3-methyl-2-oxobutanoate + L-glutamate [RHEA:24813]
  L-isoleucine + 2-oxoglutarate = (S)-3-methyl-2-oxopentanoate + L-glutamate [RHEA:24801]
